Cell wall organisation > cutin and suberin > cuticular lipid formation > acyl-reduction pathway
Brassica oleracea, MapMan bin assignment (PLAZA 5.0)

Identifier: 21.9.1.6
Parent bin: Cell wall organisation > cutin and suberin > cuticular lipid formation
Child terms with annotated genes: Cell wall organisation > cutin and suberin > cuticular lipid formation > acyl-reduction pathway > fatty acyl CoA reductase (10); Cell wall organisation > cutin and suberin > cuticular lipid formation > acyl-reduction pathway > wax ester synthase and diacylglycerol acyltransferase (17)

Cell wall organisation > cutin and suberin > cuticular lipid formation > acyl-reduction pathway > fatty acyl CoA reductase (10):
- BolSC21t60273H
- BolC2t07160H
- BolC1t00475H
- BolC3t19162H
- BolC9t58291H
- BolC3t13707H
- BolC9t58280H
- BolC9t58288H
- BolC4t25220H
- BolC3t20932H

Cell wall organisation > cutin and suberin > cuticular lipid formation > acyl-reduction pathway > wax ester synthase and diacylglycerol acyltransferase (17):
- BolC1t03047H
- BolC1t03048H
- BolC2t06520H
- BolC2t07980H
- BolC2t08989H
- BolC2t08992H
- BolC2t10765H
- BolC3t13157H
- BolC3t13158H
- BolC3t13161H
- BolC3t14180H
- BolC3t14690H
- BolC3t14968H
- BolC3t14970H
- BolC3t18830H
- BolC6t36974H
- BolC8t50037H
